Organism: Cenchrus purpureus
Source: MapMan bin assignment (PLAZA 5.0)

Genes assigned to this bin (42):
GWHGAORA004155, GWHGAORA004187, GWHGAORA008935, GWHGAORA010144, GWHGAORA012331, GWHGAORA017076, GWHGAORA017092, GWHGAORA017253, GWHGAORA017269, GWHGAORA017295, GWHGAORA021382, GWHGAORA021664, GWHGAORA023235, GWHGAORA023554, GWHGAORA026190, GWHGAORA027154, GWHGAORA027247, GWHGAORA029698, GWHGAORA029705, GWHGAORA029706, GWHGAORA032751, GWHGAORA033799, GWHGAORA036180, GWHGAORA037410, GWHGAORA037435,
GWHGAORA037437, GWHGAORA039132, GWHGAORA041146, GWHGAORA043561, GWHGAORA046734, GWHGAORA047347, GWHGAORA048664, GWHGAORA053329, GWHGAORA054367, GWHGAORA054408, GWHGAORA055573, GWHGAORA056778, GWHGAORA061127, GWHGAORA061471, GWHGAORA062832, GWHGAORA062860, GWHGAORA063143

MapMan bin: Solute transport > primary active transport > ABC superfamily > ABC1 family > subfamily ABCC transporter
Identifier: 24.1.3.1.2
Parent bin: Solute transport > primary active transport > ABC superfamily > ABC1 family
